Organism: Camellia sinensis var. sinensis. Proteins placed by automatic annotation (unreviewed entries).

Sub-pathway: (S)-lactate from pyruvate
Step 1 of 1: L-lactate dehydrogenase (EC 1.1.1.27). Genes: TEA_005957 (A0A4S4ECD8)
  (S)-lactate + NAD(+) = pyruvate + NADH + H(+) [RHEA:23444]

Pathway: pyruvate fermentation to lactate (fermentation) in Camellia sinensis var. sinensis.
